Organism: Halopseudomonas xinjiangensis. Proteins placed by automatic annotation (unreviewed entries).

Sub-pathway: L-ectoine from L-aspartate 4-semialdehyde
Step 1 of 3: diaminobutyrate--2-oxoglutarate transaminase (EC 2.6.1.76). Genes: SAMN05216421_0548 (A0A1H1MVC5)
  L-2,4-diaminobutanoate + 2-oxoglutarate = L-aspartate 4-semialdehyde + L-glutamate [RHEA:11160]
Step 2 of 3: diaminobutyrate acetyltransferase (EC 2.3.1.178). Genes: ectA (SAMN05216421_0549, A0A1H1MUX2)
  L-2,4-diaminobutanoate + acetyl-CoA = (2S)-4-acetamido-2-aminobutanoate + CoA + H(+) [RHEA:16901]
Step 3 of 3: ectoine synthase (EC 4.2.1.108). Genes: ectC (SAMN05216421_0547, A0A1H1MVW7)
  (2S)-4-acetamido-2-aminobutanoate = L-ectoine + H2O [RHEA:17281]

Pathway: ectoine biosynthesis (amine and polyamine biosynthesis) in Halopseudomonas xinjiangensis.
